Organism: Actinomadura rudentiformis. Proteins placed by automatic annotation (unreviewed entries).

Member: molybdopterin molybdotransferase (EC 2.10.1.1). Genes: F8566_32885 (A0A6H9YVS6)
  adenylyl-molybdopterin + molybdate = Mo-molybdopterin + AMP + H(+) [RHEA:35047]
Member: GTP 3',8-cyclase (EC 4.1.99.22). Genes: moaA (F8566_14165, A0A6H9Z0R2)
  GTP + AH2 + S-adenosyl-L-methionine = (8S)-3',8-cyclo-7,8-dihydroguanosine 5'-triphosphate + 5'-deoxyadenosine + L-methionine + A + H(+) [RHEA:49576]
Member: cyclic pyranopterin monophosphate synthase (EC 4.6.1.17). Genes: moaC (F8566_32880, A0A6H9YEG1)
  (8S)-3',8-cyclo-7,8-dihydroguanosine 5'-triphosphate = cyclic pyranopterin phosphate + diphosphate [RHEA:49580]
Other members. Genes: F8566_32875 (A0A6H9YNK2)

Pathway: molybdopterin biosynthesis (cofactor biosynthesis) in Actinomadura rudentiformis.
